Organism: Oryza glaberrima
Source: OglaberrimaCyc enzyme list, placed on PMN pathways by enzyme name (computationally predicted pathway/genome database)

Reaction steps:
1. UDP-α-D-glucose + 2-cis-abscisate => β-D-glucopyranosyl abscisate + UDP (EC 2.4.1.263)
   enzyme: abscisic acid glucosyltransferase, encoded by ORGLA06G0065800, ORGLA05G0090600
   follows step 2
2. β-D-glucopyranosyl abscisate + H2O => 2-cis-abscisate + D-glucopyranose + H+ (EC 3.2.1.175)
   no enzyme is linked to this step in the database

Genes (2): ORGLA06G0065800, ORGLA05G0090600

The pathway described above is: abscisic acid degradation by glucosylation

Identifier: PWY-5272
Synonyms: abscisic acid inactivation; abscisic acid degradation II; ABA conjugation pathway; abscisic acid conjugation pathway
Pathway class: Abscisic Acid Degradation; Metabolite Interconversion
Linked pathways: 2-cis-abscisate -> abscisic acid biosynthesis
Expected taxonomic range: Embryophyta
Evidence in the reference record: author statement, experimental
References: PMID 15862093, 12114582

Summary (from the reference record of this pathway):
General Information: The plant hormone abscisic acid (ABA) is involved in the regulation of several crucial physiological and developmental processes in plants, as well as in the adaptative responses to environmental stresses. The regulation of these processes hinges on the size of the bioactive ABA pool. This pool is thought to be maintained through a finely tuned equilibrium between ABA biosynthesis and catabolism. Among the ABA catabolic pathways, the 8'-hydroxylation pathway leading to the formation of phaseic acid (PA) appears to be the major regulation point. Another important ABA catabolic route operates through the conjugation of ABA (or its hydroxylated derivatives such as PA) with glucose. One of the most widespread conjugates is β-D-glucopyranosyl abscisate (ABA-GE) [PMID 16662451]. ABA conjugates are thought to be physiologically inactive and to accumulate in vacuoles as the plant matures [PMID 16664479]. Recently, however, ABA-GE was postulated to be involved in the long-distance transport of ABA through the vascular system [PMID 11741037]. About this pathway: The glucosylation of ABA to form ABA-GE has been shown to be catalyzed by a number of glucosyltransferases from Adzuki bean and Arabidopsis thaliana [PMID 12114582]. These enzymes require UDP-glucose as substrate for the reaction. They tend to be able to use a variety of substrates such as indole-3-acetate or trans-cinnamate. The existence of a β-glucosidase able to catalyze the release of ABA from ABA-GE has been reported in crude extracts of barley leaves, more specifically in the intercellular washing fluid [PMID 10948220].
